L-histidine biosynthesis in Chlorobium ferrooxidans DSM 13031

Class: Amino-acid biosynthesis. Proteins placed by automatic annotation (unreviewed entries).

Sub-pathway: L-histidine from 5-phospho-alpha-D-ribose 1-diphosphate
Step 1 of 9: ATP phosphoribosyltransferase (EC 2.4.2.17). Genes: hisG (CferDRAFT_0709, Q0YR05)
  1-(5-phospho-beta-D-ribosyl)-ATP + diphosphate = 5-phospho-alpha-D-ribose 1-diphosphate + ATP [RHEA:18473]
Step 3 of 9: phosphoribosyl-AMP cyclohydrolase (EC 3.5.4.19); phosphoribosyl-ATP diphosphatase (EC 3.6.1.31). Genes: hisI (CferDRAFT_0987, Q0YS00)
  1-(5-phospho-beta-D-ribosyl)-5'-AMP + H2O = 1-(5-phospho-beta-D-ribosyl)-5-[(5-phospho-beta-D-ribosylamino)methylideneamino]imidazole-4-carboxamide [RHEA:20049]
  1-(5-phospho-beta-D-ribosyl)-ATP + H2O = 1-(5-phospho-beta-D-ribosyl)-5'-AMP + diphosphate + H(+) [RHEA:22828]
Step 5 of 9: imidazole glycerol-phosphate synthase (EC 4.3.2.10). Genes: hisF (CferDRAFT_1149, Q0YS47)
  5-[(5-phospho-1-deoxy-D-ribulos-1-ylimino)methylamino]-1-(5-phospho-beta-D-ribosyl)imidazole-4-carboxamide + L-glutamine = D-erythro-1-(imidazol-4-yl)glycerol 3-phosphate + 5-amino-1-(5-phospho-beta-D-ribosyl)imidazole-4-carboxamide + L-glutamate + H(+) [RHEA:24793]
Step 5 of 9: imidazole glycerol-phosphate synthase (EC 4.3.2.10); glutaminase (EC 3.5.1.2). Genes: hisH (CferDRAFT_0975, Q0YS13)
  5-[(5-phospho-1-deoxy-D-ribulos-1-ylimino)methylamino]-1-(5-phospho-beta-D-ribosyl)imidazole-4-carboxamide + L-glutamine = D-erythro-1-(imidazol-4-yl)glycerol 3-phosphate + 5-amino-1-(5-phospho-beta-D-ribosyl)imidazole-4-carboxamide + L-glutamate + H(+) [RHEA:24793]
  L-glutamine + H2O = L-glutamate + NH4(+) [RHEA:15889]
Step 6 of 9: imidazoleglycerol-phosphate dehydratase (EC 4.2.1.19). Genes: hisB (CferDRAFT_0124, Q0YPA4)
  D-erythro-1-(imidazol-4-yl)glycerol 3-phosphate = 3-(imidazol-4-yl)-2-oxopropyl phosphate + H2O [RHEA:11040]
Step 8 of 9: histidinol-phosphatase (EC 3.1.3.15). Genes: CferDRAFT_0188 (Q0YPH8)
  L-histidinol phosphate + H2O = L-histidinol + phosphate [RHEA:14465]
Step 9 of 9: histidinol dehydrogenase (EC 1.1.1.23). Genes: hisD (CferDRAFT_0840, Q0YRJ7)
  L-histidinol + 2 NAD(+) + H2O = L-histidine + 2 NADH + 3 H(+) [RHEA:20641]
